parkeol biosynthesis

Organism: Zea mays NC350
Source: MaizeGDB_E2P2_NC350 E2P2 pathway table (computationally predicted pathway/genome database)

Identifier: PWY-8027
Pathway class: Sterol Biosynthesis
Linked pathways: (3S)-2,3-epoxy-2,3-dihydrosqualene -> epoxysqualene biosynthesis
Expected taxonomic range: Holothuroidea; Viridiplantae; Planctomycetes
Expected taxonomic range: Viridiplantae; Planctomycetota
References: PMID 21526825, 17393211, 14660793

Summary (from the reference record of this pathway):
Oxidosqualene cyclases (OSCs) are among the most conserved sterol bosynthetic enzymes at the sequence level, and homologues have been detected in all species capable of sterol synthesis. There are two main types of sterols-producing OSCs based on the end product of the cyclization: EC 5.4.99.7, lanosterol synthase, which is found in animals, fungi, choanozoa, trypanosomatids, dinoflagellates, and some bacteria such as Methylococcus capsulatus; and EC 5.4.99.8, cycloartenol synthase, which is found in higher plants, red and green algae, amoebozoa, diatoms, euglenids, heterolobosea and some bacteria such as Stigmatella aurantiaca (see cycloartenol biosynthesis) [PMID 12519197, 24596261]. A rare third type is EC 5.4.99.47, parkeol synthase [PMID 21526825]. Parkeol is rare lanosterol isomer. It has been detected in several plant species such as the shea tree Vitellaria paradoxa and olives (Olea europaea) [PMID 17393211]. Parkeol has also been detected in sea cucumbers, and is produced by dome bacteria such as Gemmata obscuriglobus [PMID 14660793]. While parkeol has not been detected in rice, a recombinant rice enzyme expressed in yeast was found to catalyze the formation of parkeol with no side products [PMID 21526825].

Steps:
1. (3S)-2,3-epoxy-2,3-dihydrosqualene => parkeol (EC 5.4.99.47; RXN-12842)
   enzyme: parkeol synthase, encoded by Zm00036ab346840

Genes (1): Zm00036ab346840
